Organism: Alligator mississippiensis. Proteins placed by automatic annotation (unreviewed entries).

Member: very-long-chain 3-oxoacyl-CoA synthase (EC 2.3.1.199). Genes: ELOVL2 (Y1Q_0019060, A0A151N0Y5)
  a very-long-chain acyl-CoA + malonyl-CoA + H(+) = a very-long-chain 3-oxoacyl-CoA + CO2 + CoA [RHEA:32727]
Member: very-long-chain 3-oxoacyl-CoA synthase (EC 2.3.1.199). Genes: ELOVL5 (Y1Q_0014049, A0A151PDG7)
  a very-long-chain acyl-CoA + malonyl-CoA + H(+) = a very-long-chain 3-oxoacyl-CoA + CO2 + CoA [RHEA:32727]
  (5Z,8Z,11Z,14Z)-eicosatetraenoyl-CoA + malonyl-CoA + H(+) = (7Z,10Z,13Z,16Z)-3-oxodocosatetraenoyl-CoA + CO2 + CoA [RHEA:36475]
  (9Z,12Z)-octadecadienoyl-CoA + malonyl-CoA + H(+) = (11Z,14Z)-3-oxoicosa-11,14-dienoyl-CoA + CO2 + CoA [RHEA:36503]
  (9Z,12Z,15Z)-octadecatrienoyl-CoA + malonyl-CoA + H(+) = (11Z,14Z,17Z)-3-oxoeicosatrienoyl-CoA + CO2 + CoA [RHEA:36523]
  (9Z)-octadecenoyl-CoA + malonyl-CoA + H(+) = 3-oxo-(11Z)-eicosenoyl-CoA + CO2 + CoA [RHEA:36511]
  (6Z,9Z,12Z,15Z)-octadecatetraenoyl-CoA + malonyl-CoA + H(+) = 3-oxo-(8Z,11Z,14Z,17Z)-eicosatetraenoyl-CoA + CO2 + CoA [RHEA:35391]
  (6Z,9Z,12Z)-octadecatrienoyl-CoA + malonyl-CoA + H(+) = 3-oxo-(8Z,11Z,14Z)-eicosatrienoyl-CoA + CO2 + CoA [RHEA:35379]
  (11Z)-octadecenoyl-CoA + malonyl-CoA + H(+) = 3-oxo-(13Z)-eicosenoyl-CoA + CO2 + CoA [RHEA:39679]
  (9Z)-hexadecenoyl-CoA + malonyl-CoA + H(+) = 3-oxo-(11Z)-octadecenoyl-CoA + CO2 + CoA [RHEA:39675]
Other members. Genes: Y1Q_0006389 (A0A151NXN1), Y1Q_0006394 (A0A151NXQ3), Y1Q_0006395 (A0A151NXX1), Y1Q_0006387 (A0A151NYB1), FADS2 (Y1Q_0006386, A0A151NYG4)

Pathway: polyunsaturated fatty acid biosynthesis (lipid metabolism) in Alligator mississippiensis.
